GMP biosynthesis in Kordia antarctica

Class: Purine metabolism. Proteins placed by automatic annotation (unreviewed entries).

Sub-pathway: GMP from XMP (L-Gln route)
Step 1 of 1: GMP synthase (glutamine-hydrolyzing) (EC 6.3.5.2). Genes: guaA (IMCC3317_42300, A0A7L4ZQQ2)
  XMP + L-glutamine + ATP + H2O = GMP + L-glutamate + AMP + diphosphate + 2 H(+) [RHEA:11680]
